Pathway: Inositol phosphate metabolism - Pseudoxanthomonas winnipegensis
KEGG pathway pwi00562
Organism: Pseudoxanthomonas winnipegensis (Prokaryotes > Bacteria > other Gammaproteobacteria > Pseudoxanthomonas)
Projected from a reference pathway through KEGG orthologs, so not all of it need apply to this organism.
Class: Metabolism > Carbohydrate metabolism

Reactions:
* 1D-myo-Inositol 3-phosphate => myo-Inositol. 1D-myo-Inositol 3-phosphate + H2O <=> myo-Inositol + Orthophosphate (R01187, EC 3.1.3.25). Catalysed by myo-inositol-1(or 4)-monophosphatase: MWN52_12495.
* 1-Phosphatidyl-D-myo-inositol => Inositol 1-phosphate. 1-Phosphatidyl-D-myo-inositol + H2O <=> Inositol 1-phosphate + 1,2-Diacyl-sn-glycerol (R03332, EC 3.1.4.3). Catalysed by phospholipase C: MWN52_05610.
* Inositol 1-phosphate => myo-Inositol. Inositol 1-phosphate + H2O <=> myo-Inositol + Orthophosphate (R01185, EC 3.1.3.25). Catalysed by myo-inositol-1(or 4)-monophosphatase: MWN52_12495.
* 3-Oxopropanoate => Acetyl-CoA. 3-Oxopropanoate + CoA + NAD+ <=> Acetyl-CoA + CO2 + NADH + H+ (R00705, EC 1.2.1.18, 1.2.1.27). Catalysed by malonate-semialdehyde dehydrogenase (acetylating) / methylmalonate-semialdehyde dehydrogenase: MWN52_15590.
* 3-Oxopropanoate => Acetyl-CoA. 3-Oxopropanoate + CoA + NADP+ <=> Acetyl-CoA + CO2 + NADPH + H+ (R00706, EC 1.2.1.18). Catalysed by malonate-semialdehyde dehydrogenase (acetylating) / methylmalonate-semialdehyde dehydrogenase: MWN52_15590.
* Glycerone phosphate => D-Glyceraldehyde 3-phosphate. D-Glyceraldehyde 3-phosphate <=> Glycerone phosphate (R01015, EC 5.3.1.1). Catalysed by triosephosphate isomerase (TIM): tpiA (MWN52_07980).
* myo-Inositol 4-phosphate => myo-Inositol. myo-Inositol 4-phosphate + H2O <=> myo-Inositol + Orthophosphate (R01186, EC 3.1.3.25). Catalysed by myo-inositol-1(or 4)-monophosphatase: MWN52_12495.
* Phytic acid => D-myo-Inositol 1,2,4,5,6-pentakisphosphate. Phytic acid + H2O <=> D-myo-Inositol 1,2,4,5,6-pentakisphosphate + Orthophosphate (R03371, EC 3.1.3.8). Catalysed by 3-phytase: MWN52_13055, MWN52_14515.
